A KEGG organism pathway
Organism: Niabella yanshanensis (Prokaryotes > Bacteria > Bacteroidota > Niabella)
The steps and any description are KEGG's general ones. This genome's genes are matched to them by orthology.

Reactions:
  Succinate + Quinone => Fumarate + Hydroquinone. Quinone + Succinate <=> Hydroquinone + Fumarate (R02164, EC 1.3.5.1). Catalysed by succinate dehydrogenase flavoprotein subunit: U0035_08995; succinate dehydrogenase iron-sulfur subunit: U0035_08985; succinate dehydrogenase cytochrome b subunit: U0035_09000.
  Ubiquinone + NADH + H+ => Ubiquinol + NAD+. Ubiquinone + NADH + H+ + 4 H+ <=> Ubiquinol + NAD+ + 4 H+ (R11945, EC 7.1.1.2). Catalysed by NADH-quinone oxidoreductase subunit A: U0035_08225; NADH-quinone oxidoreductase subunit B: U0035_08230; NADH-quinone oxidoreductase subunit C: U0035_08235; NADH-quinone oxidoreductase subunit D: U0035_08240; NADH-quinone oxidoreductase subunit E: U0035_08245; NADH-quinone oxidoreductase subunit F: nuoF (U0035_08250); NADH-quinone oxidoreductase subunit G: U0035_08260; NADH-quinone oxidoreductase subunit H: nuoH (U0035_08265); NADH-quinone oxidoreductase subunit I: nuoI (U0035_08270); NADH-quinone oxidoreductase subunit J: U0035_08275; NADH-quinone oxidoreductase subunit K: nuoK (U0035_08280); NADH-quinone oxidoreductase subunit L: nuoL (U0035_08285); NADH-quinone oxidoreductase subunit M: U0035_08290; NADH-quinone oxidoreductase subunit N: U0035_08295.

Other genes on the map:
  U0035_12950: NAD(P)/FAD-dependent oxidoreductase [K03885; EC 1.6.5.9]
  cyoE (U0035_12815): heme o synthase [K02257; EC 2.5.1.141]
  U0035_12805: cytochrome c oxidase subunit 3 [K02276; EC 7.1.1.9]
  U0035_12810: heme-copper oxidase subunit III [K02276; EC 7.1.1.9]
  U0035_12820: cbb3-type cytochrome c oxidase subunit I [K02274; EC 7.1.1.9]
  U0035_12825: cytochrome c oxidase subunit II [K02275; EC 7.1.1.9]
  U0035_12135: COX15/CtaA family protein [K02259; EC 1.17.99.9]
  ccoN (U0035_07495): cytochrome-c oxidase, cbb3-type subunit I [K15862; EC 7.1.1.9]
  U0035_07505: cbb3-type cytochrome c oxidase N-terminal domain-containing protein [K00406]
  U0035_07345: cytochrome ubiquinol oxidase subunit I [K00425; EC 7.1.1.7]
  U0035_07350: cytochrome d ubiquinol oxidase subunit II [K00426; EC 7.1.1.7]
  U0035_06290: c-type cytochrome [K08738]
  atpA (U0035_10660): F0F1 ATP synthase subunit alpha [K02111; EC 7.1.2.2, 7.2.2.1]
  atpD (U0035_18520): F0F1 ATP synthase subunit beta [K02112; EC 7.1.2.2, 7.2.2.1]
  atpG (U0035_06310): ATP synthase F1 subunit gamma [K02115]
  atpH (U0035_17050): ATP synthase F1 subunit delta [K02113]
  atpC (U0035_18530): ATP synthase F1 subunit epsilon [K02114]
  atpB (U0035_17035): F0F1 ATP synthase subunit A [K02108]
  atpF (U0035_17045): F0F1 ATP synthase subunit B [K02109]
  atpE (U0035_17040): ATP synthase F0 subunit C [K02110]
  U0035_09435: inorganic diphosphatase [K01507; EC 3.6.1.1]
  ppk1 (U0035_02565): polyphosphate kinase 1 [K00937; EC 2.7.4.1]
  ppk1 (U0035_19355): polyphosphate kinase 1 [K00937; EC 2.7.4.1]

This pathway is Oxidative phosphorylation - Niabella yanshanensis.
KEGG pathway nyn00190
Class: Metabolism > Energy metabolism

Modules complete in this genome:
  NADH:quinone oxidoreductase, prokaryotes (M00144)
  Cytochrome c oxidase, prokaryotes (M00155)
  F-type ATPase, prokaryotes and chloroplasts (M00157)
